A KEGG organism pathway
Organism: Citrobacter pasteurii (Prokaryotes > Bacteria > Enterobacteria > Citrobacter)
Genes are placed on KEGG's reference pathway by orthology. The organism may not use every step.

Genes:
  CUC49_14600: RNA pyrophosphohydrolase [K08311; EC 3.6.1.-]
  CUC49_10755: ribonuclease E [K08300; EC 3.1.26.12]
  CUC49_19505: ATP-dependent RNA helicase RhlB [K03732; EC 5.6.2.7]
  CUC49_14325: phosphopyruvate hydratase [K01689; EC 4.2.1.11]
  pnp (CUC49_16390): polyribonucleotide nucleotidyltransferase [K00962; EC 2.7.7.8]
  CUC49_03785: ATP-dependent RNA helicase RhlE [K11927; EC 5.6.2.7]
  CUC49_21755: ribonuclease R [K12573; EC 3.1.13.1]
  CUC49_16380: DEAD/DEAH family ATP-dependent RNA helicase [K05592; EC 5.6.2.7]
  CUC49_19690: ATP-dependent DNA helicase RecQ [K03654; EC 5.6.2.4]
  rho (CUC49_19520): transcription termination factor Rho [K03628]
  pfkA (CUC49_20185): 6-phosphofructokinase [K00850; EC 2.7.1.11]
  CUC49_00065: molecular chaperone DnaK [K04043]
  groL (CUC49_21540): chaperonin GroEL [K04077; EC 5.6.1.7]
  CUC49_21715: RNA chaperone Hfq [K03666]
  ppk1 (CUC49_12795): polyphosphate kinase 1 [K00937; EC 2.7.4.1]
  CUC49_00680: polynucleotide adenylyltransferase [K00970; EC 2.7.7.19]

The pathway described above: RNA degradation - Citrobacter pasteurii
KEGG pathway cpar03018
Class: Genetic Information Processing > Folding, sorting and degradation
